RNA processing > RNA surveillance > exosome complex > EXO9 core complex > component CSL4
Oryza brachyantha, MapMan bin assignment (PLAZA 5.0)

Identifier: 16.4.1.1.8
Parent bin: RNA processing > RNA surveillance > exosome complex > EXO9 core complex

Genes assigned to this bin (1):
- LOC102716014 (exosome complex component CSL4)
